Valine, leucine and isoleucine degradation in Kribbia dieselivorans NBRC 106261
Subsystem of EMBL GEMs Kribbia dieselivorans NBRC 106261, a genome-scale metabolic model of Kribbia dieselivorans NBRC 106261. It holds 3 reactions and 4 genes.
The model file names no subsystems; reactions are grouped by the subsystem or pathway that their identifiers have in BiGG, VMH, KEGG or MetaCyc, so a group may be only a fragment of its pathway.

reaction | equation | compartment | EC | gene rule | PMID
2 Methylprop 2 enoyl CoA  2 Methylbut 2 enoyl CoA | H2O + Trans-2-Methylbut-2-enoyl-CoA <-> (S)-3-Hydroxy-2-methylbutyryl-CoA | cytosol | 4.2.1.17 | WP_068396013.1 or WP_068399804.1 | -
3 hydroxyacyl CoA dehydrogenase  2 Methylacetoacetyl CoA | NAD+ + (S)-3-Hydroxy-2-methylbutyryl-CoA <-> H+ + NADH + 2-Methyl-3-acetoacetyl-CoA | cytosol | 1.1.1.35 | - | -
2-Methylacetyl-CoA thiolase | CoA + 2-Methyl-3-acetoacetyl-CoA -> Acetyl-CoA + Propanoyl-CoA | cytosol | 2.3.1.9 | WP_068395909.1 or WP_068398775.1 | -